Organism: Paracoccus solventivorans. Proteins placed by automatic annotation (unreviewed entries).

Member: phosphatidylglycerol--prolipoprotein diacylglyceryl transferase (EC 2.5.1.145). Genes: lgt (SAMN05444389_102114, A0A1M7EH92)
  L-cysteinyl-[prolipoprotein] + a 1,2-diacyl-sn-glycero-3-phospho-(1'-sn-glycerol) = an S-1,2-diacyl-sn-glyceryl-L-cysteinyl-[prolipoprotein] + sn-glycerol 1-phosphate + H(+) [RHEA:56712]

Pathway: lipoprotein biosynthesis (diacylglyceryl transfer) (protein modification) in Paracoccus solventivorans.
